Valine, leucine, and isoleucine metabolism in Bifidobacterium gallicum DSM 20093
Subsystem of AGORA2 Bifidobacterium gallicum DSM 20093, a genome-scale metabolic model of Bifidobacterium gallicum DSM 20093, version 2.01. It holds 20 reactions and 12 genes.

1. dihydroxy-acid dehydratase (2,3-dihydroxy-3-methylbutanoate) (DHAD1), EC 4.2.1.9
   (R)-2,3-Dihydroxy-3-methylbutanoate => 3-methyl-2-oxobutanoate + H2O  (cytosol)
   Genes: 561180.4.763.peg

2. 3-methyl-2-oxobutanoate synthase (3MOBS), EC 2.3.3.13, 4.1.3.12
   3-Carboxy-3-hydroxy-4-methylpentanoate + CoA + H+ <=> 3-methyl-2-oxobutanoate + Acetyl-CoA + H2O  (cytosol)
   Genes: 561180.4.1223.peg

3. Valine Transaminase (VALTA), EC 2.6.1.42, 2.6.1.6
   2-Oxoglutarate + L-valine <=> 3-methyl-2-oxobutanoate + L-glutamate  (cytosol)
   Genes: 561180.4.166_18.peg

4. Isoleucine Transaminase (ILETA), EC 2.6.1.42
   2-Oxoglutarate + L-isoleucine <=> 3-methyl-2-oxopentanoate + L-glutamate  (cytosol)
   Genes: 561180.4.166_18.peg

5. Leucine Transaminase (LEUTA), EC 2.6.1.42, 2.6.1.6, 2.6.1.67
   2-Oxoglutarate + L-leucine <=> 4-methyl-2-oxopentanoate + L-glutamate  (cytosol)
   Genes: 561180.4.166_18.peg

6. (2R,3S)-3-methylmalate:NAD+ oxidoreductase (IPMD2)
   D-erythro-3-Methylmalate + NAD+ => 2-Oxobutanoate + CO2 + NADH  (cytosol)
   Genes: 561180.4.420.peg

7. (S)-2-Aceto-2-hydroxybutanoate pyruvate-lyase (carboxylating) (ACHBPL), EC 2.2.1.6
   2-Oxobutanoate + Hydroxy ethyl Thiamin diphosphate <=> (S)-2-Aceto-2-hydroxybutanoate + Thiamine diphosphate  (cytosol)
   Genes: 561180.4.797_6.peg or 561180.4.798_7.peg

8. (S)-2-Aceto-2-hydroxybutanoate isomerase (2AHBUTI), EC 1.1.1.86, 5.4.99.3
   (S)-2-Aceto-2-hydroxybutanoate <=> (R)-3-Hydroxy-3-methyl-2-oxopentanoate  (cytosol)
   Genes: 561180.4.peg.1272

9. (R)-2,3-Dihydroxy-3-methylpentanoate:NADP+ oxidoreductase (23DHMPO), EC 1.1.1.86
   (R)-2,3-Dihydroxy-3-methylpentanoate + NADP+ <=> (R)-3-Hydroxy-3-methyl-2-oxopentanoate + H+ + NADPH  (cytosol)
   Genes: 561180.4.peg.1272

10. ketol-acid reductoisomerase (2-Acetolactate) (KARA2), EC 1.1.1.86
   (S)-2-Aceto-2-hydroxybutanoate + H+ + NADPH <=> (R)-2,3-Dihydroxy-3-methylpentanoate + NADP+  (cytosol)
   Genes: 561180.4.1272.peg

11. Dihydroxy-acid dehydratase (2,3-dihydroxy-3-methylpentanoate) (DHAD2), EC 4.2.1.9
   (R)-2,3-Dihydroxy-3-methylpentanoate => 3-methyl-2-oxopentanoate + H2O  (cytosol)
   Genes: 561180.4.763.peg

12. pyruvatethiamin diphosphate acetaldehydetransferase (ACLS_a), EC 2.2.1.6
   H+ + Pyruvate + Thiamine diphosphate => CO2 + Hydroxy ethyl Thiamin diphosphate  (cytosol)
   Genes: 561180.4.peg.797 and 561180.4.peg.798

13. 2-Acetolactate pyruvate-lyase (carboxylating) (ACLS_b), EC 2.2.1.6
   (S)-2-Acetolactate + Thiamine diphosphate <=> Hydroxy ethyl Thiamin diphosphate + Pyruvate  (cytosol)
   Genes: 561180.4.797_6.peg or 561180.4.798_7.peg

14. 3-isopropylmalate dehydrogenase (EC 1.1.1.85) (IPMDr)
   3-Carboxy-2-hydroxy-4-methylpentanoate + NAD+ <=> 3-Carboxy-4-methyl-2-oxopentanoate + H+ + NADH  (cytosol)
   Genes: 561180.4.420.peg

15. 2-Oxo-4-methyl-3-carboxypentanoate decarboxylation (OMCDC), EC 1.1.1.85
   3-Carboxy-4-methyl-2-oxopentanoate + H+ => 4-methyl-2-oxopentanoate + CO2  (cytosol)

16. 3-isopropylmalate dehydratase (IPPMIa), EC 4.2.1.33
   3-Carboxy-2-hydroxy-4-methylpentanoate <=> 2-Isopropylmaleate + H2O  (cytosol)
   Genes: 561180.4.828_16.peg or 561180.4.829_15.peg

17. 2-isopropylmalate hydratase (IPPMIb), EC 4.2.1.33
   2-Isopropylmaleate + H2O <=> 3-Carboxy-3-hydroxy-4-methylpentanoate  (cytosol)
   Genes: 561180.4.828_16.peg or 561180.4.829_15.peg

18. ketol-acid reductoisomerase (2,3-dihydroxy-3-methylbutanoate) (KARA1), EC 1.1.1.86
   (R)-2,3-Dihydroxy-3-methylbutanoate + NADP+ <=> (S)-2-Acetolactate + H+ + NADPH  (cytosol)
   Genes: 561180.4.1272.peg

19. (S)-2-Acetolactate isomerase (ALACI), EC 5.4.99.3, 1.1.1.86
   (S)-2-Acetolactate <=> 2-Oxo-3-hydroxyisovalerate  (cytosol)
   Genes: 561180.4.1272.peg

20. ketol-acid reductoisomerase (2,3-dihydroxy-3-methylbutanoate) (KARA3), EC 1.1.1.86
   (R)-2,3-Dihydroxy-3-methylbutanoate + NADP+ <=> 2-Oxo-3-hydroxyisovalerate + H+ + NADPH  (cytosol)
   Genes: 561180.4.1272.peg